Organism: Trifolium pratense
Source: MapMan bin assignment (PLAZA 5.0)

Genes assigned to this bin (1):
- TPR.G30221

MapMan bin: Protein biosynthesis > organelle machinery > mitochondrial ribosome > large ribosomal subunit proteome > component mtRPL22
Identifier: 17.7.1.1.21
Parent bin: Protein biosynthesis > organelle machinery > mitochondrial ribosome > large ribosomal subunit proteome
